Complex: Predicted complex EDAR-KIT-MOSPD1-UBL3
Organism: Homo sapiens
Complex Portal accession: CPX-14908

Components:
UBL3 (Ubiquitin-like protein 3, UniProt O95164)
KIT (Mast/stem cell growth factor receptor Kit, UniProt P10721)
MOSPD1 (Motile sperm domain-containing protein 1, UniProt Q9UJG1)
EDAR (Tumor necrosis factor receptor superfamily member EDAR, UniProt Q9UNE0)

hu.MAP: huMAP3_00169.1
Evidence: machine learning method evidence used in automatic assertion (ECO:0008004)